Organism: Pantoea vagans. Proteins placed by automatic annotation (unreviewed entries).

Sub-pathway: CoA from (R)-pantothenate
Step 1 of 5: pantothenate kinase (EC 2.7.1.33). Genes: coaA (LK04_17815, A0A0U3BZ04)
  (R)-pantothenate + ATP = (R)-4'-phosphopantothenate + ADP + H(+) [RHEA:16373]
Step 3 of 5: phosphopantothenoylcysteine decarboxylase (EC 4.1.1.36); phosphopantothenate--cysteine ligase (CTP) (EC 6.3.2.5). Genes: coaBC (LK04_19350, A0A0U3UWW7)
  N-[(R)-4-phosphopantothenoyl]-L-cysteine + H(+) = (R)-4'-phosphopantetheine + CO2 [RHEA:16793]
  (R)-4'-phosphopantothenate + L-cysteine + CTP = N-[(R)-4-phosphopantothenoyl]-L-cysteine + CMP + diphosphate + H(+) [RHEA:19397]
Step 4 of 5: pantetheine-phosphate adenylyltransferase (EC 2.7.7.3). Genes: coaD (LK04_19375, A0A0U3UFU2)
  (R)-4'-phosphopantetheine + ATP + H(+) = 3'-dephospho-CoA + diphosphate [RHEA:19801]
Step 5 of 5: dephospho-CoA kinase (EC 2.7.1.24). Genes: coaE (LK04_15320, A0A0U3BXN3)
  3'-dephospho-CoA + ATP = ADP + CoA + H(+) [RHEA:18245]

Pathway: coenzyme A biosynthesis (cofactor biosynthesis) in Pantoea vagans.
